Fatty acid biosynthesis in Alloyangia pacifica

Class: Lipid metabolism. Proteins placed by automatic annotation (unreviewed entries).

Member: enoyl-[acyl-carrier-protein] reductase (NADH) (EC 1.3.1.9). Genes: SAMN04488050_101502 (A0A1I6PFK2), SAMN04488050_106325 (A0A1I6TSR0)
  a 2,3-saturated acyl-[ACP] + NAD(+) = a (2E)-enoyl-[ACP] + NADH + H(+) [RHEA:10240]
Member: beta-ketoacyl-[acyl-carrier-protein] synthase III (EC 2.3.1.180). Genes: fabH (SAMN04488050_101778, A0A1I6PUQ9)
  malonyl-[ACP] + acetyl-CoA + H(+) = 3-oxobutanoyl-[ACP] + CO2 + CoA [RHEA:12080]
Member: 3-hydroxyacyl-[acyl-carrier-protein] dehydratase (EC 4.2.1.59). Genes: SAMN04488050_106323 (A0A1I6TS50)
  a (3R)-hydroxyacyl-[ACP] = a (2E)-enoyl-[ACP] + H2O [RHEA:13097]
Member: 3-oxoacyl-[acyl-carrier-protein] reductase (EC 1.1.1.100). Genes: SAMN04488050_1263 (A0A1I6WKY4)
  a (3R)-hydroxyacyl-[ACP] + NADP(+) = a 3-oxoacyl-[ACP] + NADPH + H(+) [RHEA:17397]
Member: beta-ketoacyl-[acyl-carrier-protein] synthase I (EC 2.3.1.41); beta-ketoacyl-[acyl-carrier-protein] synthase II (EC 2.3.1.179). Genes: SAMN04488050_101848 (A0A1I6PYK2)
  a fatty acyl-[ACP] + malonyl-[ACP] + H(+) = a 3-oxoacyl-[ACP] + holo-[ACP] + CO2 [RHEA:22836]
  (9Z)-hexadecenoyl-[ACP] + malonyl-[ACP] + H(+) = 3-oxo-(11Z)-octadecenoyl-[ACP] + holo-[ACP] + CO2 [RHEA:55040]
Other members. Genes: SAMN04488050_1063 (A0A1I6TEG9), SAMN04488050_111104 (A0A1I6VHU7), acpP (SAMN04488050_1262, A0A1I6WMA6)
